Organism: Bos taurus
Source: TargetScanHuman 8.0
Method: default predictions from seed matches in 3' UTRs; a lower score predicts stronger repression; sites lie in this species' sequence aligned to the human 3' UTR, and genes are matched by the human symbol

Cumulative weighted context++ score -0.4 or lower (22):
- ADGRB3 (adhesion G protein-coupled receptor B3)
- CACNB2 (calcium voltage-gated channel auxiliary subunit beta 2)
- CAT (catalase)
- CDIN1 (CDAN1 interacting nuclease 1)
- CEBPA (CCAAT enhancer binding protein alpha)
- DNASE2B (deoxyribonuclease 2 beta)
- GPHN (gephyrin)
- HMGB3 (high mobility group box 3)
- KCNA4 (potassium voltage-gated channel subfamily A member 4)
- KLF15 (KLF transcription factor 15)
- NEUROD1 (neuronal differentiation 1)
- NLGN1 (neuroligin 1)
- OSBPL6 (oxysterol binding protein like 6)
- PPTC7 (protein phosphatase targeting COQ7)
- PTHLH (parathyroid hormone like hormone)
- SAMD4A (sterile alpha motif domain containing 4A)
- SLC17A6 (solute carrier family 17 member 6)
- SLC35A3 (solute carrier family 35 member A3)
- SMAD2 (SMAD family member 2)
- STK24 (serine/threonine kinase 24)
- STK38L (serine/threonine kinase 38 like)
- TP53INP1 (tumor protein p53 inducible nuclear protein 1)

Score from -0.4 to -0.2 (57):
- P2RY1 (purinergic receptor P2Y1)
- AGFG1 (ArfGAP with FG repeats 1)
- ZNF652 (zinc finger protein 652)
- CHD7 (chromodomain helicase DNA binding protein 7)
- MYO5A (myosin VA)
- RCAN2 (regulator of calcineurin 2)
- PHLPP1 (PH domain and leucine rich repeat protein phosphatase 1)
- NEGR1 (neuronal growth regulator 1)
- NRG1 (neuregulin 1)
- MEF2A (myocyte enhancer factor 2A)
- RBAK (RB associated KRAB zinc finger)
- TBC1D14 (TBC1 domain family member 14)
- NKX6-1 (NK6 homeobox 1)
- TAOK3 (TAO kinase 3)
- MEF2C (myocyte enhancer factor 2C)
- FGF10 (fibroblast growth factor 10)
- DNAJC14 (DnaJ heat shock protein family (Hsp40) member C14)
- SMC6 (structural maintenance of chromosomes 6)
- MARCHF1 (membrane associated ring-CH-type finger 1)
- OTUD4 (OTU deubiquitinase 4)
- EPC2 (enhancer of polycomb homolog 2)
- LPP (LIM domain containing preferred translocation partner in lipoma)
- ROCK1 (Rho associated coiled-coil containing protein kinase 1)
- SLC49A4 (solute carrier family 49 member 4)
- MEX3B (mex-3 RNA binding family member B)
- BTAF1 (B-TFIID TATA-box binding protein associated factor 1)
- NRG3 (neuregulin 3)
- SOCS5 (suppressor of cytokine signaling 5)
- KIAA1549 (KIAA1549)
- CNR1 (cannabinoid receptor 1)
- PGM5 (phosphoglucomutase 5)
- ELAVL4 (ELAV like RNA binding protein 4)
- HECA (hdc homolog, cell cycle regulator)
- USP37 (ubiquitin specific peptidase 37)
- SLITRK1 (SLIT and NTRK like family member 1)
- BACH2 (BTB domain and CNC homolog 2)
- PAX5 (paired box 5)
- STC1 (stanniocalcin 1)
- ACTR3 (actin related protein 3)
- PALS2 (protein associated with LIN7 2, MAGUK p55 family member)
- KPNA4 (karyopherin subunit alpha 4)
- ERG (ETS transcription factor ERG)
- TCF4 (transcription factor 4)
- FGF14 (fibroblast growth factor 14)
- CXXC4 (CXXC finger protein 4)
- NRXN3 (neurexin 3)
- HSPA4L (heat shock protein family A (Hsp70) member 4 like)
- ZNF12 (zinc finger protein 12)
- RP6-24A23.6
- NOL4 (nucleolar protein 4)
- TSHZ1 (teashirt zinc finger homeobox 1)
- SPRED1 (sprouty related EVH1 domain containing 1)
- AMMECR1 (AMMECR nuclear protein 1)
- AC012215.1
- EIF5 (eukaryotic translation initiation factor 5)
- CDKN1B (cyclin dependent kinase inhibitor 1B)
- EBF3 (EBF transcription factor 3)

Score weaker than -0.2, or not scored (128):
- AAK1 (AP2 associated kinase 1)
- ANXA7 (annexin A7)
- AP3D1 (adaptor related protein complex 3 subunit delta 1)
- ARF4 (ADP ribosylation factor 4)
- ATG7 (autophagy related 7)
- ATXN7L1 (ataxin 7 like 1)
- C1orf95
- C20orf112
- CACNB4 (calcium voltage-gated channel auxiliary subunit beta 4)
- CALML4 (calmodulin like 4)
- CAMK1D (calcium/calmodulin dependent protein kinase ID)
- CAND1 (cullin associated and neddylation dissociated 1)
- CCSER1 (coiled-coil serine rich protein 1)
- CDH2 (cadherin 2)
- CELF6 (CUGBP Elav-like family member 6)
- CEP128 (centrosomal protein 128)
- CEP170 (centrosomal protein 170)
- CHIC2 (cysteine rich hydrophobic domain 2)
- CLCN3 (chloride voltage-gated channel 3)
- CLOCK (clock circadian regulator)
- CNGB3 (cyclic nucleotide gated channel subunit beta 3)
- COQ10B (coenzyme Q10B)
- CPLX2 (complexin 2)
- CRAMP1 (cramped chromatin regulator homolog 1)
- CREB1 (cAMP responsive element binding protein 1)
- CSMD1 (CUB and Sushi multiple domains 1)
- DAG1 (dystroglycan 1)
- DESI2 (desumoylating isopeptidase 2)
- DICER1 (dicer 1, ribonuclease III)
- DLGAP2 (DLG associated protein 2)
- DMD (dystrophin)
- EMC2 (ER membrane protein complex subunit 2)
- ESR1 (estrogen receptor 1)
- FAM110B (family with sequence similarity 110 member B)
- FGF2 (fibroblast growth factor 2)
- FNDC3A (fibronectin type III domain containing 3A)
- FNDC3B (fibronectin type III domain containing 3B)
- FOXJ3 (forkhead box J3)
- FOXP2 (forkhead box P2)
- GAN (gigaxonin)
- GDAP2 (ganglioside induced differentiation associated protein 2)
- GPR26 (G protein-coupled receptor 26)
- GPR65 (G protein-coupled receptor 65)
- GUCY1A2 (guanylate cyclase 1 soluble subunit alpha 2)
- HAS2 (hyaluronan synthase 2)
- HCN1 (hyperpolarization activated cyclic nucleotide gated potassium channel 1)
- HEY2 (hes related family bHLH transcription factor with YRPW motif 2)
- HGF (hepatocyte growth factor)
- HNRNPA0 (heterogeneous nuclear ribonucleoprotein A0)
- HNRNPA2B1 (heterogeneous nuclear ribonucleoprotein A2/B1)
- IGF1 (insulin like growth factor 1)
- ITSN1 (intersectin 1)
- KCNB1 (potassium voltage-gated channel subfamily B member 1)
- KIF2A (kinesin family member 2A)
- KLHL9 (kelch like family member 9)
- LDLRAD4 (low density lipoprotein receptor class A domain containing 4)
- LIN7A (lin-7 homolog A, crumbs cell polarity complex component)
- LPGAT1 (lysophosphatidylglycerol acyltransferase 1)
- LRP1B (LDL receptor related protein 1B)
- MAGI2 (membrane associated guanylate kinase, WW and PDZ domain containing 2)
- MAK16 (MAK16 homolog)
- MAN2A1 (mannosidase alpha class 2A member 1)
- MAP1B (microtubule associated protein 1B)
- MARCHF3 (membrane associated ring-CH-type finger 3)
- MB21D2 (Mab-21 domain containing 2)
- MED13L (mediator complex subunit 13L)
- MED4 (mediator complex subunit 4)
- MYEF2 (myelin expression factor 2)
- NBEA (neurobeachin)
- NFIA (nuclear factor I A)
- NFIB (nuclear factor I B)
- NOLC1 (nucleolar and coiled-body phosphoprotein 1)
- NOVA2 (NOVA alternative splicing regulator 2)
- NUCKS1 (nuclear casein kinase and cyclin dependent kinase substrate 1)
- PARP8 (poly(ADP-ribose) polymerase family member 8)
- PAX6 (paired box 6)
- PHIP (pleckstrin homology domain interacting protein)
- PITPNA (phosphatidylinositol transfer protein alpha)
- PLCB4 (phospholipase C beta 4)
- PLXNA4 (plexin A4)
- POU3F2 (POU class 3 homeobox 2)
- PPP3R1 (protein phosphatase 3 regulatory subunit B, alpha)
- PTCH1 (patched 1)
- PTGR3 (prostaglandin reductase 3)
- PTPRS (protein tyrosine phosphatase receptor type S)
- RAB10 (RAB10, member RAS oncogene family)
- RIMKLA (ribosomal modification protein rimK like family member A)
- RLIM (ring finger protein, LIM domain interacting)
- ROBO2 (roundabout guidance receptor 2)
- RPS6KA3 (ribosomal protein S6 kinase A3)
- RUNX1T1 (RUNX1 partner transcriptional co-repressor 1)
- SAMD8 (sterile alpha motif domain containing 8)
- SBNO1 (strawberry notch homolog 1)
- SDK2 (sidekick cell adhesion molecule 2)
- SETBP1 (SET binding protein 1)
- SGSM1 (small G protein signaling modulator 1)
- SHANK2 (SH3 and multiple ankyrin repeat domains 2)
- SHISA9 (shisa family member 9)
- SLC30A4 (solute carrier family 30 member 4)
- SLC35B3 (solute carrier family 35 member B3)
- SRSF1 (serine and arginine rich splicing factor 1)
- SSR1 (signal sequence receptor subunit 1)
- ST6GAL2 (ST6 beta-galactoside alpha-2,6-sialyltransferase 2)
- STK35 (serine/threonine kinase 35)
- SYNGAP1 (synaptic Ras GTPase activating protein 1)
- SYNJ1 (synaptojanin 1)
- TAOK1 (TAO kinase 1)
- TBC1D15 (TBC1 domain family member 15)
- TENM1 (teneurin transmembrane protein 1)
- TMEM161B (transmembrane protein 161B)
- TMEM184B (transmembrane protein 184B)
- TNPO1 (transportin 1)
- TNRC6A (trinucleotide repeat containing adaptor 6A)
- TNRC6B (trinucleotide repeat containing adaptor 6B)
- TNRC6C (trinucleotide repeat containing adaptor 6C)
- TRIO (trio Rho guanine nucleotide exchange factor)
- TRPS1 (transcriptional repressor GATA binding 1)
- UNC5D (unc-5 netrin receptor D)
- USP15 (ubiquitin specific peptidase 15)
- USP47 (ubiquitin specific peptidase 47)
- VMP1 (vacuole membrane protein 1)
- WDFY3 (WD repeat and FYVE domain containing 3)
- XPO1 (exportin 1)
- YARS1 (tyrosyl-tRNA synthetase 1)
- YTHDF3 (YTH N6-methyladenosine RNA binding protein F3)
- ZC3H12C (zinc finger CCCH-type containing 12C)
- ZIC3 (Zic family member 3)
- ZNF207 (zinc finger protein 207)

microRNA family: miR-190 (seed GAUAUGU)
Members: bta-miR-190a UGAUAUGUUUGAUAUAUUAGGU; bta-miR-190b UGAUAUGUUUGAUAUUGGGUU
